Acetyl-CoA biosynthesis in Niabella drilacis

Class: Metabolic intermediate biosynthesis. Proteins placed by automatic annotation (unreviewed entries).

Sub-pathway: acetyl-CoA from acetate
Step 1 of 2: acetate kinase (EC 2.7.2.1). Genes: ackA (SAMN04487894_12127, A0A1G7A747)
  acetate + ATP = acetyl phosphate + ADP [RHEA:11352]
